A KEGG organism pathway
Organism: Lacinutrix venerupis (Prokaryotes > Bacteria > Bacteroidota > Lacinutrix)
Projected from a reference pathway through KEGG orthologs, so not all of it need apply to this organism.

[Reactions]
* (S)-3-Hydroxyhexadecanoyl-CoA <=> 3-Oxopalmitoyl-CoA. (S)-3-Hydroxyhexadecanoyl-CoA + NAD+ <=> 3-Oxopalmitoyl-CoA + NADH + H+ (R04737, EC 1.1.1.35). Catalysed by 3-hydroxyacyl-CoA dehydrogenase: BWR22_05555.
* 3-Oxopalmitoyl-CoA <=> Tetradecanoyl-CoA + Acetyl-CoA. Tetradecanoyl-CoA + Acetyl-CoA <=> CoA + 3-Oxopalmitoyl-CoA (R03991, EC 2.3.1.16). Catalysed by acetyl-CoA acyltransferase: BWR22_05550.
* (S)-3-Hydroxytetradecanoyl-CoA <=> 3-Oxotetradecanoyl-CoA. (S)-3-Hydroxytetradecanoyl-CoA + NAD+ <=> 3-Oxotetradecanoyl-CoA + NADH (R04739, EC 1.1.1.35). Catalysed by 3-hydroxyacyl-CoA dehydrogenase: BWR22_05555.
* 3-Oxotetradecanoyl-CoA <=> Lauroyl-CoA + Acetyl-CoA. Lauroyl-CoA + Acetyl-CoA <=> CoA + 3-Oxotetradecanoyl-CoA (R03858, EC 2.3.1.16). Catalysed by acetyl-CoA acyltransferase: BWR22_05550.
* (S)-3-Hydroxydodecanoyl-CoA <=> 3-Oxododecanoyl-CoA. (S)-3-Hydroxydodecanoyl-CoA + NAD+ <=> 3-Oxododecanoyl-CoA + NADH + H+ (R04741, EC 1.1.1.35). Catalysed by 3-hydroxyacyl-CoA dehydrogenase: BWR22_05555.
* 3-Oxododecanoyl-CoA <=> Decanoyl-CoA + Acetyl-CoA. Decanoyl-CoA + Acetyl-CoA <=> CoA + 3-Oxododecanoyl-CoA (R04742, EC 2.3.1.16). Catalysed by acetyl-CoA acyltransferase: BWR22_05550.
* (S)-Hydroxydecanoyl-CoA <=> 3-Oxodecanoyl-CoA. (S)-Hydroxydecanoyl-CoA + NAD+ <=> 3-Oxodecanoyl-CoA + NADH + H+ (R04743, EC 1.1.1.35). Catalysed by 3-hydroxyacyl-CoA dehydrogenase: BWR22_05555.
* 3-Oxodecanoyl-CoA <=> Octanoyl-CoA + Acetyl-CoA. Octanoyl-CoA + Acetyl-CoA <=> CoA + 3-Oxodecanoyl-CoA (R03778, EC 2.3.1.16). Catalysed by acetyl-CoA acyltransferase: BWR22_05550.
* (S)-3-Hydroxyoctanoyl-CoA <=> 3-Oxooctanoyl-CoA. (S)-3-Hydroxyoctanoyl-CoA + NAD+ <=> 3-Oxooctanoyl-CoA + NADH + H+ (R04745, EC 1.1.1.35). Catalysed by 3-hydroxyacyl-CoA dehydrogenase: BWR22_05555.
* 3-Oxooctanoyl-CoA <=> Hexanoyl-CoA + Acetyl-CoA. Hexanoyl-CoA + Acetyl-CoA <=> CoA + 3-Oxooctanoyl-CoA (R04747, EC 2.3.1.16). Catalysed by acetyl-CoA acyltransferase: BWR22_05550.
* (S)-Hydroxyhexanoyl-CoA <=> 3-Oxohexanoyl-CoA. (S)-Hydroxyhexanoyl-CoA + NAD+ <=> 3-Oxohexanoyl-CoA + NADH + H+ (R04748, EC 1.1.1.35). Catalysed by 3-hydroxyacyl-CoA dehydrogenase: BWR22_05555.
* 3-Oxohexanoyl-CoA <=> Butanoyl-CoA + Acetyl-CoA. Acetyl-CoA + Butanoyl-CoA <=> CoA + 3-Oxohexanoyl-CoA (R01177, EC 2.3.1.16, 2.3.1.9). Catalysed by acetyl-CoA C-acetyltransferase: BWR22_07735; acetyl-CoA acyltransferase: BWR22_05550.
* (S)-3-Hydroxybutanoyl-CoA <=> Acetoacetyl-CoA. (S)-3-Hydroxybutanoyl-CoA + NAD+ <=> Acetoacetyl-CoA + NADH + H+ (R01975, EC 1.1.1.35). Catalysed by 3-hydroxyacyl-CoA dehydrogenase: BWR22_05555.
* Acetoacetyl-CoA <=> Acetyl-CoA. 2 Acetyl-CoA <=> CoA + Acetoacetyl-CoA (R00238, EC 2.3.1.16, 2.3.1.9). Catalysed by acetyl-CoA C-acetyltransferase: BWR22_07735; acetyl-CoA acyltransferase: BWR22_05550.
* Hexadecanoic acid <=> Palmitoyl-CoA. ATP + Hexadecanoic acid + CoA <=> AMP + Palmitoyl-CoA + Diphosphate (R01280, EC 6.2.1.3). Catalysed by long-chain-fatty-acid---CoA ligase: BWR22_05565.
* Glutaryl-CoA => Crotonoyl-CoA. Glutaryl-CoA + FAD <=> FADH2 + Crotonoyl-CoA + CO2 (R02487, EC 1.3.8.6). Catalysed by glutaryl-CoA dehydrogenase: BWR22_02790.
* Aldehyde <=> Fatty acid. Aldehyde + NAD+ + H2O <=> Fatty acid + NADH + H+ (R00631, EC 1.2.1.3). Catalysed by aldehyde dehydrogenase (NAD+): BWR22_08455.

This pathway is Fatty acid degradation - Lacinutrix venerupis.
KEGG pathway lvn00071
Class: Metabolism > Lipid metabolism

[Modules complete in this genome]
* beta-Oxidation, acyl-CoA synthesis (M00086)
